EIF5A hypusination in Acer yangbiense

Class: Protein modification. Proteins placed by automatic annotation (unreviewed entries).

Member: deoxyhypusine monooxygenase (EC 1.14.99.29). Genes: EZV62_010918 (A0A5C7I4B8)
  [eIF5A protein]-deoxyhypusine + AH2 + O2 = [eIF5A protein]-hypusine + A + H2O [RHEA:14101]
